MapMan bin: Coenzyme metabolism > thiamine pyrophosphate biosynthesis > hydroxymethylpyrimidine diphosphate biosynthesis > bifunctional hydroxymethylpyrimidine kinase and thiamine-phosphate diphosphorylase (Th1)
Species: Oropetium thomaeum
Database: MapMan bin assignment (PLAZA 5.0)
Identifier: 7.2.1.2
Parent bin: Coenzyme metabolism > thiamine pyrophosphate biosynthesis > hydroxymethylpyrimidine diphosphate biosynthesis

Genes assigned to this bin (1):
- Ot_Chr2_g10756
